Organism: Physcomitrium patens
Source: MapMan bin assignment (MapMan store resource 542)

Genes assigned to this bin (2):
- pp3c17_13320v3.1
- pp3c3_16930v3.1

MapMan bin: DNA damage response > base excision repair (BER) > apurinic/apyrimidinic (AP) endonuclease activities > AP-endonuclease (APE2)
Identifier: 14.5.10.2
Parent bin: DNA damage response > base excision repair (BER) > apurinic/apyrimidinic (AP) endonuclease activities
